Cobalamin transport and metabolism - Acinetobacter portensis
KEGG pathway apot04980
Organism: Acinetobacter portensis (Prokaryotes > Bacteria > other Gammaproteobacteria > Acinetobacter)
Derived from the reference map by orthology, which does not show that the pathway is active here.
Class: Organismal Systems > Digestive system

[Interactions and regulation (reference wiring, genes placed by orthology)]
  MZO21_10125 [MMAB] activates Cob(II)alamin by binding.

[Genes]
  MZO21_10125: cob(I)yrinic acid a,c-diamide adenosyltransferase [K00798; EC 2.5.1.17]
  metH (MZO21_03875): methionine synthase [K00548; EC 2.1.1.13]
